Pseudoalteromonas sp. SCSIO 43088
=================================

Carbohydrate-active enzymes of this genome, by CAZy family (locus or protein name [GenBank protein]).
Taxonomy ID: 2822846
Lineage: cellular organisms; Bacteria; Pseudomonadati; Pseudomonadota; Gammaproteobacteria; Alteromonadales; Pseudoalteromonadaceae; Pseudoalteromonas; unclassified Pseudoalteromonas
Glycoside Hydrolases (GH) in 49 proteins; GlycosylTransferases (GT) in 26 proteins; Carbohydrate Esterases (CE) in 3 proteins; Auxiliary Activitys (AA) in 2 proteins; Carbohydrate-Binding Modules (CBM) in 17 proteins

GH1
  J8Z28_04020 [URQ87071.1]
GH2
  J8Z28_03010 [URQ86896.1]
  J8Z28_20830 [URQ88334.1]
GH3
  J8Z28_04030 [URQ87073.1]
  J8Z28_18445 [URQ88623.1]
GH8
  J8Z28_12165 (BcsZ) [URQ85330.1]
GH13
  J8Z28_10125 [URQ84969.1]
  J8Z28_10140 [URQ84972.1]
  J8Z28_19685 [URQ88850.1]
  J8Z28_20045 [URQ88182.1]
  J8Z28_06205 [URQ87470.1]
  J8Z28_10120 [URQ84968.1]
GH15
  J8Z28_10110 [URQ84966.1]
GH16
  J8Z28_07335 [URQ87645.1]
GH18+CBM5+CBM5
  J8Z28_18840 [URQ88695.1]
GH20
  J8Z28_02170 [URQ86742.1]
GH23
  J8Z28_14560 (MltF) [URQ85752.1]
  J8Z28_00055 [URQ86357.1]
GH23+CBM50+CBM50
  J8Z28_01920 [URQ86694.1]
  J8Z28_17670 [URQ86321.1]
GH23+CBM50+CBM50+CBM50
  J8Z28_11160 [URQ85152.1]
GH24
  J8Z28_07730 [URQ87721.1]
GH37
  J8Z28_19610 [URQ88836.1]
GH43
  J8Z28_17340 [URQ86261.1]
  J8Z28_17345 [URQ86262.1]
  J8Z28_17315 [URQ86256.1]
  J8Z28_17310 [URQ86255.1]
GH43+CBM13+CBM13
  J8Z28_17365 [URQ88116.1]
GH53
  J8Z28_03015 [URQ86897.1]
GH63
  J8Z28_03055 (YgjK) [URQ86902.1]
GH77
  J8Z28_20585 (MalQ) [URQ88286.1]
GH97
  J8Z28_16475 [URQ86096.1]
  J8Z28_08495 [URQ87861.1]
GH103
  J8Z28_21075 [URQ88382.1]
GH109
  J8Z28_15160 [URQ85861.1]
GH146
  J8Z28_17325 [URQ86258.1]
GH171
  J8Z28_12825 [URQ85446.1]
GH186
  J8Z28_13950 [URQ85635.1]
GHnc
  J8Z28_01675 [URQ86649.1]
  J8Z28_13035 [URQ85481.1]
  J8Z28_11905 [URQ85282.1]
  J8Z28_08110 [URQ87786.1]
  J8Z28_11425 [URQ85194.1]
  J8Z28_08425 (MltG) [URQ87848.1]
GT1
  J8Z28_02420 [URQ86784.1]
GT2
  J8Z28_01430 [URQ86602.1]
  J8Z28_02230 [URQ86752.1]
  J8Z28_20135 [URQ88198.1]
  J8Z28_09175 [URQ84793.1]
  J8Z28_13955 (MdoH) [URQ85636.1]
  J8Z28_09215 [URQ84799.1]
GT4
  J8Z28_14505 [URQ85743.1]
  J8Z28_09135 [URQ84787.1]
  J8Z28_02235 [URQ86753.1]
  J8Z28_01440 [URQ86604.1]
  J8Z28_01445 [URQ86605.1]
  J8Z28_09210 [URQ84798.1]
GT5
  J8Z28_20610 [URQ88291.1]
GT9
  J8Z28_14495 [URQ85741.1]
GT19
  J8Z28_06010 (LpxB) [URQ87437.1]
GT28
  J8Z28_15020 (MurG) [URQ85835.1]
GT30
  J8Z28_14530 (WaaA) [URQ85748.1]
GT35
  J8Z28_20600 [URQ88289.1]
GT51
  J8Z28_02480 [URQ86796.1]
  J8Z28_04405 (MrcB) [URQ87141.1]
GT81
  J8Z28_20040 [URQ88181.1]
GT119
  J8Z28_15025 (FtsW) [URQ85836.1]
  J8Z28_11420 (RodA) [URQ85193.1]
GTnc
  J8Z28_19735 [URQ88859.1]
  J8Z28_09190 [URQ84795.1]
CE9
  J8Z28_15140 (NagA) [URQ85857.1]
  J8Z28_10830 (NagA) [URQ85098.1]
CE11
  J8Z28_14990 (LpxC) [URQ85829.1]
AA10
  J8Z28_18825 (fragment) [URQ88693.1]
AA10+CBM5
  J8Z28_18835 (fragment) [URQ88875.1]
CBM5+GH18+CBM5
  J8Z28_18820 [URQ88692.1]
CBM13+GH43
  J8Z28_04705 [URQ87196.1]
CBM41+CBM48+GH13
  J8Z28_16390 [URQ86079.1]
CBM48+GH13
  J8Z28_20590 (GlgB) [URQ88287.1]
  J8Z28_20595 (GlgX) [URQ88288.1]
CBM50
  J8Z28_00120 [URQ86370.1]
  J8Z28_14080 [URQ85661.1]
  J8Z28_01795 [URQ86671.1]
  J8Z28_16770 [URQ86154.1]
CBM73
  J8Z28_17150 [URQ86225.1]